MapMan bin: RNA processing > pre-mRNA splicing > spliceosome-associated non-snRNP MOS4-associated complex (MAC) > recruitment to spliceosome > arginine methyltransferase (PRMT5/CAU1)
Species: Marchantia polymorpha
Database: MapMan bin assignment (PLAZA 5.0)
Identifier: 16.2.5.3.1
Parent bin: RNA processing > pre-mRNA splicing > spliceosome-associated non-snRNP MOS4-associated complex (MAC) > recruitment to spliceosome

Genes assigned to this bin (1):
- Mapoly0116s0029
